Cadherin signaling - Pyrgilauda ruficollis (rufous-necked snowfinch)
KEGG pathway pruf04519
Organism: Pyrgilauda ruficollis (rufous-necked snowfinch) (Eukaryotes > Animals > Birds > Passeriformes)
Projected from a reference pathway through KEGG orthologs, so not all of it need apply to this organism.

[Interactions and regulation (reference wiring, genes placed by orthology)]
The complex of WASF1 + ABI2 + BRK1 + NCKAP1L/NCKAP1 + CYFIP1/CYFIP2 activates ARPC5 group (ARPC5, ARPC5L, ARPC4, ARPC3, ARPC1A, ARPC1B, ACTR3, ACTR3B, ACTR2, ARPC2).
ARPC5 group activates ACTB/ACTG1/121365545 [ACTB_G1].
WNT16 group (WNT16, WNT4, WNT1, WNT2B, WNT2, WNT3, WNT5A, WNT5B, WNT6, WNT7A, WNT7B, WNT8B, WNT8A, WNT10A, WNT11, WNT9B, WNT9A, 121351740 [WNT4], 121354231 [WNT3], 121363084 [WNT11]) activates the complex of LRP5/LRP6 + FZD9 group (FZD9, FZD10, FZD2, FZD5, FZD8, FZD3, FZD1, FZD7, FZD4, FZD6).
The complex of LRP5/LRP6 + FZD9 group activates DVL1/DVL3.
DVL1/DVL3 inhibits the complex of GSK3B + AXIN1/AXIN2 + APC/APC2.
CDH2 group (CDH2, CDH4, CDH5, CDH7, CDH10, CDH11, CDH12, CDH13, CDH15, CDH17, CDH18, CDH20, CDH19, CDH23, CDH22, 121362397 [CDH1]) dissociates from CTNND1/CTNND2 and CTNNB1.
CTNND1/CTNND2 activates VAV3/VAV2.
CTNND1/CTNND2 inhibits RHOA.
VAV3/VAV2 activates CDC42 and RAC1/RAC2/RAC3.
RHOA activates ROCK1/ROCK2.
ROCK1/ROCK2 indirectly activates CHUK/IKBKB/IKBKG.
CHUK/IKBKB/IKBKG phosphorylates NFKBIA.
NFKBIA dissociates from NFKB1.
CTNNB1 indirectly activates CTNNB1.
CTNNB1 dissociates from CTNNA1/CTNNA3/121364719 [CTNNA].
CTNNB1 activates the complex of LEF1 group (LEF1, TCF7, TCF7L2, TCF7L1) + CREBBP/EP300.
CTNNA1/CTNNA3/121364719 [CTNNA] inhibits CHUK/IKBKB/IKBKG.
GSK3B inhibits CTNNB1 by phosphorylation.
PCDHAC2 inhibits PTK2.
AXIN1/AXIN2 activates the complex of GSK3B + APC/APC2 + CSNK1A1.
RAC1/RAC2/RAC3 activates WASF1.
PPP1R1B inhibits PPP1CA/PPP1CB/PPP1CC.
CDH2 group binds CTNNB1, JUP and CTNND1/CTNND2.
CDH2 group activates EGFR/ERBB2, FGFR1, MET, FLT4/KDR, IGF1R and PDGFRA/PDGFRB.
CTNND1/CTNND2 activates ARHGAP35.
ARHGAP35 inhibits RHOA.
JUP binds CTNNA1/CTNNA3/121364719 [CTNNA].
CTNNA1/CTNNA3/121364719 [CTNNA] binds LIMD1/WTIP, ACTB/ACTG1/121365545 [ACTB_G1] and FMN1 group (FMN1, AFDN, LIMA1, TJP1, VCL, ACTN1).
CTNNA1/CTNNA3/121364719 [CTNNA] activates the complex of WWC1 + NF2/121361698 [NF2].
LIMD1/WTIP indirectly activates the complex of TEAD4/TEAD3/TEAD1 + YAP1/WWTR1.
LIMD1/WTIP inhibits the complex of LATS1/LATS2 + MOB1B.
The complex of LATS1/LATS2 + MOB1B inhibits the complex of TEAD4/TEAD3/TEAD1 + YAP1/WWTR1 by phosphorylation.
FMN1 group binds ACTB/ACTG1/121365545 [ACTB_G1].
CTNNB1 binds CTNNA1/CTNNA3/121364719 [CTNNA].
WWC1 activates the complex of LATS1/LATS2 + MOB1B.
NF2/121361698 [NF2] activates the complex of SAV1 + STK3.
The complex of SAV1 + STK3 activates LATS1/LATS2 by phosphorylation.
PCDH20 group (PCDH20, PCDH1, PCDH7, PCDH11X, PCDH9) inhibits PPP1CA/PPP1CB/PPP1CC and CTNNB1.
PCDH19 group (PCDH19, PCDH8, PCDH17, PCDH18, PCDH12, PCDH10, 121364632 [PCDH12_17_18]) indirectly activates the complex of GSK3B + APC/APC2 + CSNK1A1.
PCDH19 group activates TAOK1/TAOK3.
PCDH19 group binds CDH2/CDH11.
TAOK1/TAOK3 activates MAP2K3 by phosphorylation.
MAP2K3 activates MAPK13/MAPK14/MAPK11 by phosphorylation.
MAPK13/MAPK14/MAPK11 activates the complex of CDH2 + PCDH19 group + TAOK1/TAOK3.
EGFR/ERBB2 indirectly activates RRAS2 group (RRAS2, MRAS, HRAS, KRAS, NRAS).
RRAS2 group activates RAF1.
RAF1 activates MAP2K1/MAP2K2 by phosphorylation.
MAP2K1/MAP2K2 activates MAPK1 by phosphorylation.
PCDH19 group binds CDH2 and the complex of WASF1 + ABI2 + BRK1 + NCKAP1L/NCKAP1 + CYFIP1/CYFIP2.
The complex of WASF1 + ABI2 + BRK1 + NCKAP1L/NCKAP1 + CYFIP1/CYFIP2 activates ARPC5 group.
ACTB/ACTG1/121365545 [ACTB_G1] indirectly activates CDH2 and GABRA5 group (GABRA5, GABRA2, GABRA4, GABRA3, GABRA1, GABRA6, GABRB3, GABRB1, GABRB2, GABRD, GABRG3, GABRG1, GABRG2, GABRP, 121362877 [GABRE], 121362826 [GABRQ]).
PCDH19 group binds GABRA5 group.
ERBIN inhibits SHOC2.
SHOC2 activates RRAS2 group.
PKP1 inhibits the complex of YWHAZ group (YWHAZ, YWHAQ, YWHAB, YWHAE, YWHAG, YWHAH) + YAP1/WWTR1.
PKP2 indirectly activates YAP1/WWTR1.
PCDH15 binds CDH23.
CDH23 binds USH1C/USH1G.
USH1C/USH1G binds MYO1D group (MYO1D, MYO1E, MYO1A, MYO1F, MYO1C, MYO1B, MYO1H, MYO7A).
CDH23 binds PCDH15.
PCDH15 binds the complex of LHFPL4 group (LHFPL4, LHFPL6, LHFPL5, LHFPL2, LHFPL3) + TMIE + TMC1 group (TMC1, TMC7, TMC5, TMC6, TMC2, TMC3).
WNT16 group activates the complex of LRP5/LRP6 + FZD9 group.
The complex of LRP5/LRP6 + FZD9 group indirectly activates CTNNB1.
CTNNB1 activates the complex of LEF1 group + CREBBP/EP300.
The complex of DSG2/121359049 [DSG4] + DSC1 binds the complex of PKP3/PKP1/PKP2 + DSP + JUP.
The complex of DSG2/121359049 [DSG4] + DSC1 indirectly activates GJA1 and SCN3B group (SCN3B, SCN1B, SCN2B, SCN4B, 121363719 [SCN5A]).
The complex of PKP3/PKP1/PKP2 + DSP + JUP binds KRT20 group (KRT20, KRT18, KRT80, KRT8, DES, VIM, 121351043 [KRT1], 121351044 [KRT1], 121351045 [KRT1], 121351053 [KRT1], 121351059 [KRT1], 121351077 [KRT1], 121351087 [KRT1], 121351090 [KRT1], 121351101 [KRT1], 121355224 [KRT1], 121355260 [KRT2], 121355263 [KRT2], 121355265 [KRT2], 121355266 [KRT2], 121355267 [KRT2], 121355274 [KRT2], 121355276 [KRT2], 121355280 [KRT2], 121358153 [KRT2], 121358154 [KRT2], 121358155 [KRT2], 121358164 [KRT2]).
JUP inhibits CTNNB1.
DCHS1/DCHS2 binds FAT4/121365470 [FAT4].
FAT4/121365470 [FAT4] binds AMOTL2/AMOTL1, the complex of MPDZ + PALS1 and ATN1/RERE.
CELSR3/CELSR2/CELSR1 binds the complex of CELSR3/CELSR2/CELSR1 + VANGL1/VANGL2.
FAT1/FAT2/FAT3 binds ATN1/RERE, ABI2 group (ABI2, NCKAP1L, NCKAP1, CYFIP1, CYFIP2, BRK1, WASF1) and EVL/ENAH.
VANGL1/VANGL2 activates PRICKLE1/PRICKLE2/121355820 [PRICKLE].
WNT5A group (WNT5A, WNT5B, WNT11, 121363084 [WNT11]) activates the complex of CELSR3/CELSR2/CELSR1 + FZD9 group.
The complex of CELSR3/CELSR2/CELSR1 + FZD9 group activates the complex of DVL1/DVL3 + ANKRD6.
The complex of DVL1/DVL3 + ANKRD6 activates DAAM1/DAAM2.
The complex of DVL1/DVL3 + ANKRD6 indirectly activates RAC1/RAC2/RAC3.
DAAM1/DAAM2 dissociates from RHOA.
RHOA indirectly activates MAPK8/MAPK9/MAPK10.
RAC1/RAC2/RAC3 indirectly activates MAPK8/MAPK9/MAPK10.

[Genes]
WNT2B (121353897): protein Wnt-2b [K00182]
WNT2 (121355794): protein Wnt-2 [K00182]
WNT3 (121350563): proto-oncogene Wnt-3 [K00312]
121354231: wingless-type MMTV integration site family, member 3 [K00312]
121351740: wingless-type MMTV integration site family, member 4 [K00408]
WNT4 (121365801): protein Wnt-4 isoform X1 [K00408]
WNT5A (121351664): protein Wnt-5a [K00444]
WNT5B (121362678): protein Wnt-5b isoform X1 [K00444]
WNT6 (121356613): protein Wnt-6 [K00445]
WNT7A (121349056): protein Wnt-7a [K00572]
WNT7B (121363547): protein Wnt-7b isoform X1 [K00572]
WNT8B (121350071): protein Wnt-8b isoform X1 [K00714]
WNT8A (121361414): protein Wnt-8a [K00714]
WNT9B (121350582): protein Wnt-9b [K01064]
WNT9A (121354232): protein Wnt-9a [K01064]
WNT10A (121356593): protein Wnt-10a [K01357]
WNT11 (121353433): protein Wnt-11 [K01384]
121363084: wingless-type MMTV integration site family, member 11 [K01384]
WNT16 (121355818): protein Wnt-16 [K01558]
APC (121355547): adenomatous polyposis coli protein isoform X1 [K02085]
APC2 (121360801): adenomatous polyposis coli protein 2 [K02085]
CTNNB1 (121352885): catenin beta-1 isoform X1 [K02105]
AXIN1 (121350800): axin-1 isoform X1 [K02157]
FZD2 (121350584): frizzled-2 [K02235]
FZD3 (121360805): frizzled-3 [K02329]
DVL1 (121351479): segment polarity protein dishevelled homolog DVL-1 isoform X1 [K02353]
DVL3 (121353712): segment polarity protein dishevelled homolog DVL-3 isoform X1 [K02353]
FZD4 (121362275): frizzled-4 [K02354]
FZD5 (121356500): frizzled-5 [K02375]
FZD8 (121365198): frizzled-8 [K02375]
FZD6 (121355422): frizzled-6 [K02376]
FZD1 (121353049): frizzled-1 [K02432]
FZD7 (121356751): frizzled-7 [K02432]
NFKB1 (121362640): nuclear factor NF-kappa-B p105 subunit isoform X1 [K02580]
TCF7 (121361301): transcription factor 7 isoform X1 [K02620]
HRAS (121360994): GTPase HRas [K02833]
FZD9 (121362951): frizzled-9 [K02842]
FZD10 (121364900): frizzled-10 [K02842]
LRP5 (121360939): low-density lipoprotein receptor-related protein 5 [K03068]
LRP6 (121363554): low-density lipoprotein receptor-related protein 6 isoform X1 [K03068]
GSK3B (121351746): glycogen synthase kinase-3 beta [K03083; EC 2.7.11.26]
WNT1 (121356311): proto-oncogene Wnt-1 [K03209]
EGFR (121352949): epidermal growth factor receptor [K04361; EC 2.7.10.1]
FGFR1 (121359634): fibroblast growth factor receptor 1 isoform X1 [K04362; EC 2.7.10.1]
PDGFRA (121349389): platelet-derived growth factor receptor alpha [K04363; EC 2.7.10.1]
RAF1 (121349059): RAF proto-oncogene serine/threonine-protein kinase isoform X1 [K04366; EC 2.7.11.1]
MAP2K1 (121354353): dual specificity mitogen-activated protein kinase kinase 1 [K04368; EC 2.7.12.2]
MAP2K2 (121349910): dual specificity mitogen-activated protein kinase kinase 2 [K04369; EC 2.7.12.2]
MAPK1 (121365143): mitogen-activated protein kinase 1 [K04371; EC 2.7.11.24]
AXIN2 (121363458): axin-2 isoform X1 [K04385]
RAC1 (121350603): ras-related C3 botulinum toxin substrate 1 isoform X1 [K04392]
CDC42 (121365792): cell division control protein 42 homolog [K04393]
STK3 (121355423): serine/threonine-protein kinase 3 [K04412]
TAOK1 (121361839): serine/threonine-protein kinase TAO1 [K04429; EC 2.7.11.1]
TAOK3 (121364951): serine/threonine-protein kinase TAO3 isoform X1 [K04429; EC 2.7.11.1]
MAP2K3 (121350851): dual specificity mitogen-activated protein kinase kinase 3 isoform X1 [K04432; EC 2.7.12.2]
MAPK8 (121350038): mitogen-activated protein kinase 8 isoform X1 [K04440; EC 2.7.11.24]
MAPK9 (121361485): mitogen-activated protein kinase 9 isoform X1 [K04440; EC 2.7.11.24]
MAPK10 (121365224): mitogen-activated protein kinase 10 isoform X1 [K04440; EC 2.7.11.24]
MAPK13 (121353388): mitogen-activated protein kinase 13 isoform X1 [K04441; EC 2.7.11.24]
MAPK14 (121353401): mitogen-activated protein kinase 14 isoform X1 [K04441; EC 2.7.11.24]
MAPK11 (121355781): mitogen-activated protein kinase 11 isoform X1 [K04441; EC 2.7.11.24]
CHUK (121358096): inhibitor of nuclear factor kappa-B kinase subunit alpha [K04467; EC 2.7.11.10]
TCF7L1 (121359809): transcription factor 7-like 1 isoform X1 [K04490]
TCF7L2 (121350212): transcription factor 7-like 2 isoform X1 [K04491]
LEF1 (121360221): lymphoid enhancer-binding factor 1 isoform X1 [K04492]
CREBBP (121350843): CREB-binding protein isoform X1 [K04498; EC 2.3.1.48]
EP300 (121361225): histone acetyltransferase p300 isoform X1 [K04498; EC 2.3.1.48]
PSEN1 (121349521): presenilin-1 isoform X1 [K04505; EC 3.4.23.-]
VANGL1 (121351618): vang-like protein 1 [K04510]
VANGL2 (121354200): vang-like protein 2 [K04510]
PRICKLE1 (121352582): prickle-like protein 1 [K04511]
PRICKLE2 (121352886): prickle-like protein 2 isoform X1 [K04511]
121355820: prickle [K04511]
DAAM1 (121349188): disheveled-associated activator of morphogenesis 1 [K04512]
DAAM2 (121358736): disheveled-associated activator of morphogenesis 2 [K04512]
RHOA (121349586): transforming protein RhoA [K04513]
ROCK1 (121359005): rho-associated protein kinase 1 isoform X1 [K04514; EC 2.7.11.39]
PSEN2 (121357068): presenilin 2 [K04522; EC 3.4.23.-]
CELSR1 (121357428): cadherin EGF LAG seven-pass G-type receptor 1 [K04600]
CELSR2 (121365447): cadherin EGF LAG seven-pass G-type receptor 2 [K04601]
CELSR3 (121350991): cadherin EGF LAG seven-pass G-type receptor 3 [K04602]
NFKBIA (121356025): NF-kappa-B inhibitor alpha [K04734]
121363719: voltage-gated sodium channel type V alpha [K04838]
SCN1B (121365964): voltage-gated sodium channel type I beta [K04845]
SCN2B (121348528): voltage-gated sodium channel type II beta [K04846]
SCN3B (121360580): voltage-gated sodium channel type III beta [K04847]
SCN4B (121348525): voltage-gated sodium channel type IV beta [K04848]
ERBB2 (121351120): receptor tyrosine-protein kinase erbB-2 isoform X1 [K05083; EC 2.7.10.1]
IGF1R (121354271): insulin-like growth factor 1 receptor isoform X1 [K05087; EC 2.7.10.1]
PDGFRB (121361297): platelet-derived growth factor receptor beta [K05089; EC 2.7.10.1]
FLT4 (121361337): vascular endothelial growth factor receptor 3 isoform X1 [K05097; EC 2.7.10.1]
KDR (121356907): vascular endothelial growth factor receptor 2 [K05098; EC 2.7.10.1]
MET (121355793): hepatocyte growth factor receptor isoform X1 [K05099; EC 2.7.10.1]
RYK (121364089): tyrosine-protein kinase RYK isoform X1 [K05128; EC 2.7.10.1]
GABRA5 (121354111): gamma-aminobutyric acid receptor subunit alpha [K05175]
GABRA2 (121358314): gamma-aminobutyric acid receptor subunit alpha [K05175]
GABRA4 (121358555): gamma-aminobutyric acid receptor subunit alpha [K05175]
GABRA3 (121362820): gamma-aminobutyric acid receptor subunit alpha [K05175]
GABRA1 (121364593): gamma-aminobutyric acid receptor subunit alpha [K05175]
GABRA6 (121364604): gamma-aminobutyric acid receptor subunit alpha [K05175]
GABRB3 (121354118): gamma-aminobutyric acid receptor subunit beta [K05181]
GABRB1 (121361936): gamma-aminobutyric acid receptor subunit beta [K05181]
GABRB2 (121364605): gamma-aminobutyric acid receptor subunit beta [K05181]
GABRD (121351488): gamma-aminobutyric acid receptor subunit delta [K05184]
121362877: gamma-aminobutyric acid receptor subunit epsilon [K05185]
GABRG3 (121354117): gamma-aminobutyric acid receptor subunit gamma [K05186]
GABRG1 (121361664): gamma-aminobutyric acid receptor subunit gamma [K05186]
GABRG2 (121364595): gamma-aminobutyric acid receptor subunit gamma [K05186]
GABRP (121355114): LOW QUALITY PROTEIN: gamma-aminobutyric acid receptor subunit pi [K05189]
121362826: gamma-aminobutyric acid receptor subunit theta [K05192]
ATN1 (121351689): atrophin-1 (dentatorubral-pallidoluysian atrophy protein) [K05626]
RERE (121349635): arginine-glutamic acid dipeptide repeats protein [K05628]
121362397: LOW QUALITY PROTEIN: uncharacterized protein LOC121362397 [K05689]
CTNND1 (121352325): catenin (cadherin-associated protein), delta 1 [K05690]
CTNNA1 (121354941): catenin alpha-1 [K05691]
121364719: catenin alpha-2 [K05691]
CTNNA3 (121365687): catenin alpha-3 isoform X1 [K05691]
ACTB (121350746): actin, cytoplasmic 1 [K05692]
ACTG1 (121363408): actin, cytoplasmic 2 [K05692]
121365545: actin, cytoplasmic type 5 [K05692]
ACTN1 (121349449): alpha-actinin-1 isoform X1 [K05699]
VCL (121356739): vinculin isoform X1 [K05700]
TJP1 (121354273): tight junction protein ZO-1 isoform X1 [K05701]
AFDN (121353955): afadin [K05702]
PTK2 (121360033): focal adhesion kinase 1 isoform X1 [K05725; EC 2.7.10.2]
VAV3 (121360115): guanine nucleotide exchange factor VAV3 [K05730]
VAV2 (121362393): guanine nucleotide exchange factor VAV2 [K05730]
ARHGAP35 (121365350): rho GTPase-activating protein 35 [K05732]
ENAH (121357022): enabled [K05746]
CYFIP1 (121354161): cytoplasmic FMR1-interacting protein 1 isoform X1 [K05749]
CYFIP2 (121361343): cytoplasmic FMR1-interacting protein 2 [K05749]
NCKAP1L (121353978): NCK-associated protein 1 [K05750]
NCKAP1 (121364425): NCK-associated protein 1 [K05750]
ABI2 (121356541): abl interactor 2 [K05751]
BRK1 (121350185): chromosome 3 open reading frame 10 [K05752]
WASF1 (121359254): wiskott-Aldrich syndrome protein family member 1 [K05753]
ARPC5 (121360101): actin-related protein 2/3 complex subunit 5 isoform X1 [K05754]
ARPC5L (121362387): actin-related protein 2/3 complex subunit 5-like protein isoform X1 [K05754]
ARPC4 (121350142): actin-related protein 2/3 complex subunit 4 [K05755]
ARPC3 (121365031): actin-related protein 2/3 complex subunit 3 [K05756]
ARPC1A (121350757): actin-related protein 2/3 complex subunit 1A [K05757]
ARPC1B (121350759): actin-related protein 2/3 complex subunit 1B [K05757]
ARPC2 (121356556): actin-related protein 2/3 complex subunit 2 [K05758]
PALS1 (121349428): MAGUK p55 subfamily member 5 [K06091]
MPDZ (121363325): multiple PDZ domain protein [K06095]
AMOTL2 (121364010): angiomotin like [K06104]
AMOTL1 (121364203): angiomotin like [K06104]
NCSTN (121354194): nicastrin [K06171]
APH1A (121353571): gamma-secretase subunit APH-1 [K06172]
121355520: gamma-secretase subunit APH-1 [K06172]
PPP1CA (121355156): serine/threonine-protein phosphatase PP1-alpha catalytic subunit [K06269; EC 3.1.3.16]
PPP1CB (121358769): serine/threonine-protein phosphatase PP1-beta catalytic subunit isoform X1 [K06269; EC 3.1.3.16]
PPP1CC (121364966): serine/threonine-protein phosphatase PP1-gamma catalytic subunit [K06269; EC 3.1.3.16]
CDH5 (121351008): cadherin-5 [K06533]
YWHAE (121361769): 14-3-3 protein epsilon isoform X1 [K06630]
MOB1B (121349348): MOB kinase activator 1 [K06685]
ADAM10 (121354390): disintegrin and metalloproteinase domain-containing protein 10 isoform X1 [K06704; EC 3.4.24.81]
CDH2 (121359026): cadherin-2 isoform X1 [K06736]
CDH4 (121359480): cadherin 4, type 1, R-cadherin [K06797]
CDH7 (121359012): cadherin 7, type 2 [K06799]
CDH10 (121358041): cadherin 10, type 2, T2-cadherin [K06802]
CDH11 (121352821): cadherin 11, type 2, OB-cadherin [K06803]
CDH12 (121358050): cadherin 12, type 2, N-cadherin 2 [K06804]
CDH18 (121358051): cadherin 18, type 2 [K06805]
CDH19 (121359081): cadherin 19, type 2 [K06806]
CDH20 (121358040): cadherin 20, type 2 [K06807]
CDH13 (121348767): cadherin-13 isoform X1 [K06808]
CDH15 (121362724): cadherin 15, M-cadherin [K06809]
CDH17 (121351997): cadherin 17, LI cadherin [K06811]
CDH22 (121359640): cadherin 22 [K06812]
CDH23 (121365677): cadherin 23 [K06813]
IKBKB (121359273): inhibitor of nuclear factor kappa-B kinase subunit beta [K07209; EC 2.7.11.10]
IKBKG (121357727): NF-kappa-B essential modulator [K07210]
GJA1 (121354843): gap junction alpha-1 protein [K07372]
DSG2 (121359045): desmoglein 2 [K07597]
121359049: desmoglein 4 [K07599]
DSC1 (121359050): desmocollin 2 [K07601]
121351043: keratin, type I cytoskeletal 17-like [K07604]
121351044: keratin, type I cytoskeletal 9-like [K07604]
121351045: keratin, type I cytoskeletal 12-like isoform X1 [K07604]
KRT20 (121351051): keratin, type I cytoskeletal 20 isoform X1 [K07604]
121351053: keratin, type I cytoskeletal 10-like [K07604]
121351059: keratin, type I cytoskeletal 19 [K07604]
121351077: keratin, type I cytoskeletal 15-like [K07604]
121351087: keratin, type I cytoskeletal 19-like [K07604]
121351090: keratin, type I cytoskeletal 19-like [K07604]
121351101: keratin, type I cytoskeletal 14 isoform X1 [K07604]
121355224: keratin, type I cytoskeletal 15-like [K07604]
KRT18 (121358159): keratin, type I cytoskeletal 18 [K07604]
121355260: keratin, type II cytoskeletal cochleal [K07605]
KRT80 (121355262): keratin, type II cytoskeletal 80 [K07605]
121355263: keratin, type II cytoskeletal 6A-like [K07605]
121355265: keratin, type II cytoskeletal 6A-like [K07605]
121355266: keratin, type II cytoskeletal 4-like [K07605]
121355267: keratin, type II cytoskeletal 4-like [K07605]
121355274: keratin, type II cytoskeletal 6A-like isoform X1 [K07605]
121355276: keratin, type II cytoskeletal 75-like isoform X1 [K07605]
121355280: LOW QUALITY PROTEIN: keratin, type II cytoskeletal 75-like [K07605]
121358153: keratin, type II cytoskeletal 5-like [K07605]
121358154: keratin, type II cytoskeletal 3-like [K07605]
121358155: keratin, type II cytoskeletal 6B-like [K07605]
KRT8 (121358162): keratin, type II cytoskeletal 8 [K07605]
121358164: keratin, type II cytoskeletal 4-like [K07605]
VIM (121365744): vimentin [K07606]
DES (121356788): desmin [K07610]
KRAS (121354764): GTPase KRas [K07827]
NRAS (121349762): GTPase NRas [K07828]
RRAS2 (121360950): ras-related protein R-Ras2 [K07830]
MRAS (121356604): ras-related protein M-Ras [K07831]
RAC2 (121361104): ras-related C3 botulinum toxin substrate 2 [K07860]
RAC3 (121352797): ras-related C3 botulinum toxin substrate 3 isoform X1 [K07861]
LATS1 (121354829): serine/threonine-protein kinase LATS1 isoform X1 [K08791; EC 2.7.11.1]
LATS2 (121364148): serine/threonine-protein kinase LATS2 [K08791; EC 2.7.11.1]
CSNK1A1 (121365565): casein kinase I isoform X1 [K08957; EC 2.7.11.1]
TEAD4 (121349835): transcriptional enhancer factor [K09448]
TEAD3 (121353969): transcriptional enhancer factor [K09448]
TEAD1 (121363250): transcriptional enhancer factor [K09448]
JUP (121351125): junction plakoglobin [K10056]
MYO1D (121350559): unconventional myosin-Id isoform X1 [K10356]
MYO1E (121354603): unconventional myosin-Ie isoform X1 [K10356]
MYO1A (121356378): unconventional myosin-Ia [K10356]
MYO1F (121361334): unconventional myosin-If [K10356]
MYO1C (121361763): unconventional myosin-Ic isoform X1 [K10356]
MYO1B (121364386): unconventional myosin-Ib isoform X1 [K10356]
MYO1H (121364939): unconventional myosin-Ih [K10356]
MYO7A (121350526): unconventional myosin-VIIa isoform X1 [K10359]
FMN1 (121349493): formin-1 [K10367]
DSP (121357819): desmoplakin isoform X1 [K10381]
PKP1 (121365390): plakophilin-1 [K10387]
PKP2 (121364334): plakophilin 2 [K12642]
ERBIN (121355298): erbb2-interacting protein [K12796]
PPP1R1B (121351127): protein phosphatase 1 regulatory subunit 1B [K15494]
YWHAZ (121355309): 14-3-3 protein zeta/delta [K16197]
YWHAQ (121359128): 14-3-3 protein theta [K16197]
YWHAB (121359714): 14-3-3 protein beta/alpha [K16197]
YWHAG (121361601): 14-3-3 protein gamma [K16198]
YWHAH (121364853): 14-3-3 protein eta [K16198]
PCDHAC2 (121364081): protocadherin alpha-C2 isoform X1 [K16493]
PCDH20 (121353297): protocadherin delta 1 [K16498]
PCDH1 (121355031): protocadherin delta 1 [K16498]
PCDH7 (121362122): protocadherin delta 1 [K16498]
PCDH11X (121363094): protocadherin delta 1 [K16498]
PCDH9 (121364406): protocadherin delta 1 [K16498]
PCDH19 (121349129): protocadherin 12/17/18, delta 2 [K16499, K28837]
PCDH8 (121353281): protocadherin 12/17/18, delta 2 [K16499]
PCDH17 (121353293): protocadherin 12/17/18, delta 2 [K16499]
PCDH18 (121354677): protocadherin 12/17/18, delta 2 [K16499]
PCDH12 (121354995): protocadherin 12/17/18, delta 2 [K16499]
PCDH10 (121361525): protocadherin 12/17/18, delta 2 [K16499]
121364632: protocadherin 12/17/18, delta 2 [K16499]
PCDH15 (121357128): protocadherin-15 [K16500]
FAT1 (121360247): protocadherin Fat 1/3 [K16506]
FAT2 (121361323): protocadherin Fat 1/3 [K16506]
FAT3 (121364185): protocadherin Fat 1/3 [K16506]
DCHS1 (121355141): protocadherin-16/23 [K16507]
DCHS2 (121360355): protocadherin-16/23 [K16507]
FAT4 (121361527): protocadherin Fat 4 [K16669]
121365470: protocadherin Fat 4 [K16669]
LIMD1 (121352960): LIM domain-containing protein 1 [K16682]
WTIP (121365938): Wilms tumor protein 1-interacting protein isoform X1 [K16682]
121361698: merlin-like [K16684]
NF2 (121365070): merlin isoform X1 [K16684]
WWC1 (121364630): protein KIBRA [K16685]
SAV1 (121348677): scaffold protein salvador [K16686]
YAP1 (121364190): transcriptional coactivator YAP1 [K16687]
WWTR1 (121353664): WW domain-containing transcription regulator protein 1 [K16820]
ACTR2 (121358561): actin-related protein 2 isoform X1 [K17260]
ROCK2 (121359156): rho-associated protein kinase 2 isoform X1 [K17388; EC 2.7.11.39]
ACTR3 (121356634): actin-related protein 3 isoform X1 [K18584]
ACTR3B (121365217): actin-related protein 3B [K18584]
SHOC2 (121350154): leucine-rich repeat protein SHOC2 [K19613]
ANKRD6 (121360509): ankyrin repeat domain-containing protein 6 isoform X1 [K21435]
USH1C (121361020): harmonin [K21877]
USH1G (121363861): Usher syndrome type-1G protein [K21878]
TMC1 (121348663): transmembrane channel-like protein [K21988]
TMC7 (121350640): transmembrane channel-like protein [K21988]
TMC5 (121350807): transmembrane channel-like protein [K21988]
TMC6 (121352760): transmembrane channel-like protein [K21988]
TMC2 (121353015): transmembrane channel-like protein [K21988]
TMC3 (121354583): transmembrane channel-like protein [K21988]
LIMA1 (121353974): LIM domain and actin-binding protein 1 isoform X1 [K23026]
EVL (121358276): Ena/VASP-like protein [K23487]
CTNND2 (121358048): catenin delta-2 [K23491]
LHFPL4 (121349421): LHFPL tetraspan subfamily member protein [K23893]
LHFPL6 (121353341): LHFPL tetraspan subfamily member protein [K23893]
LHFPL5 (121353425): LHFPL tetraspan subfamily member protein [K23893]
LHFPL2 (121355454): LHFPL tetraspan subfamily member protein [K23893]
LHFPL3 (121357373): LHFPL tetraspan subfamily member protein [K23893]
TMIE (121351817): transmembrane inner ear expressed protein [K23907]
PKP3 (121352315): plakophilin 3 [K28841]
